Prephenate biosynthesis in Letharia columbiana

Class: Metabolic intermediate biosynthesis. Proteins placed by automatic annotation (unreviewed entries).

Sub-pathway: prephenate from chorismate
Step 1 of 1: chorismate mutase (EC 5.4.99.5). Genes: HO173_012462 (A0A8H6CNF2)
  chorismate = prephenate [RHEA:13897]
